Adenosylcobalamin biosynthesis in Kribbella amoyensis

Class: Cofactor biosynthesis. Proteins placed by automatic annotation (unreviewed entries).

Sub-pathway: cob(II)yrinate a,c-diamide from precorrin-2 (aerobic route)
Step 9 of 10: hydrogenobyrinic acid a,c-diamide synthase (glutamine-hydrolyzing) (EC 6.3.5.9). Genes: cobB (FB561_4912, A0A561BY15)
  hydrogenobyrinate + 2 L-glutamine + 2 ATP + 2 H2O = hydrogenobyrinate a,c-diamide + 2 L-glutamate + 2 ADP + 2 phosphate + 2 H(+) [RHEA:12544]

Sub-pathway: adenosylcobalamin from cob(II)yrinate a,c-diamide
Step 2 of 7: corrinoid adenosyltransferase (EC 2.5.1.17). Genes: FB561_6658 (A0A561B8P3)
  2 cob(II)yrinate a,c diamide + reduced [electron-transfer flavoprotein] + 2 ATP = 2 adenosylcob(III)yrinate a,c-diamide + 2 triphosphate + oxidized [electron-transfer flavoprotein] + 3 H(+) [RHEA:11528]
  2 cob(II)alamin + reduced [electron-transfer flavoprotein] + 2 ATP = 2 adenosylcob(III)alamin + 2 triphosphate + oxidized [electron-transfer flavoprotein] + 3 H(+) [RHEA:28671]
Step 5 of 7: adenosylcobinamide-phosphate guanylyltransferase (EC 2.7.7.62); adenosylcobinamide kinase (EC 2.7.1.156). Genes: FB561_4417 (A0A561BWI6)
  adenosylcob(III)inamide phosphate + GTP + H(+) = adenosylcob(III)inamide-GDP + diphosphate [RHEA:22712]
  adenosylcob(III)inamide + ATP = adenosylcob(III)inamide phosphate + ADP + H(+) [RHEA:15769]
  adenosylcob(III)inamide + GTP = adenosylcob(III)inamide phosphate + GDP + H(+) [RHEA:15765]
Step 7 of 7: adenosylcobinamide-GDP ribazoletransferase (EC 2.7.8.26). Genes: cobS (FB561_4416, A0A561BWI5)
  alpha-ribazole 5'-phosphate + adenosylcob(III)inamide-GDP = adenosylcob(III)alamin 5'-phosphate + GMP + H(+) [RHEA:23560]
  alpha-ribazole + adenosylcob(III)inamide-GDP = adenosylcob(III)alamin + GMP + H(+) [RHEA:16049]

Not placed at a step:
Other members. Genes: FB561_6436 (A0A561B7R6), FB561_6502 (A0A561B7X7), FB561_6438 (A0A561B832), FB561_6503 (A0A561B8H3), FB561_6437 (A0A561B8I1), cobD (FB561_4905, A0A561BXW7), cobQ (FB561_5074, A0A561BYC9)
